Naphthalene degradation - Vibrio ruber
KEGG pathway vru00626
Organism: Vibrio ruber (Prokaryotes > Bacteria > other Gammaproteobacteria > Vibrio)
Projected from a reference pathway through KEGG orthologs, so not all of it need apply to this organism.
Class: Metabolism > Xenobiotics biodegradation and metabolism

Reactions
  1-Hydroxymethylnaphthalene => 1-Naphthaldehyde. 1-Hydroxymethylnaphthalene + NAD+ <=> 1-Naphthaldehyde + NADH + H+ (R06917, EC 1.1.1.1). Catalysed by S-(hydroxymethyl)glutathione dehydrogenase / alcohol dehydrogenase: RND59_01680; acetaldehyde dehydrogenase / alcohol dehydrogenase: adhE (RND59_11565).
  (2-Naphthyl)methanol => 2-Naphthaldehyde. (2-Naphthyl)methanol + NAD+ <=> 2-Naphthaldehyde + NADH + H+ (R06927, EC 1.1.1.1). Catalysed by S-(hydroxymethyl)glutathione dehydrogenase / alcohol dehydrogenase: RND59_01680; acetaldehyde dehydrogenase / alcohol dehydrogenase: adhE.
